Pathway: Mismatch repair - Spiroplasma turonicum
KEGG pathway stur03430
Organism: Spiroplasma turonicum (Prokaryotes > Bacteria > Mycoplasmatota > Spiroplasma)
The steps and any description are KEGG's general ones. This genome's genes are matched to them by orthology.
Class: Genetic Information Processing > Replication and repair

DNA mismatch repair (MMR) is a highly conserved biological pathway that plays a key role in maintaining genomic stability. MMR corrects DNA mismatches generated during DNA replication, thereby preventing mutations from becoming permanent in dividing cells. MMR also suppresses homologous recombination and was recently shown to play a role in DNA damage signaling. Defects in MMR are associated with genome-wide instability, predisposition to certain types of cancer including HNPCC, resistance to certain chemotherapeutic agents, and abnormalities in meiosis and sterility in mammalian systems. The Escherichia coli MMR pathway has been extensively studied and is well characterized. In E. coli, the mismatch-activated MutS-MutL-ATP complex licenses MutH to incise the nearest unmethylated GATC sequence. UvrD and an exonuclease generate a gap. This gap is filled by pol III and DNA ligase. The GATC sites are then methylated by Dam. Several human MMR proteins have been identified based on their homology to E. coli MMR proteins. These include human homologs of MutS and MutL. Although E. coli MutS and MutL proteins are homodimers, human MutS and MutL homologs are heterodimers. The role of hemimethylated dGATC sites as a signal for strand discrimination is not conserved from E. coli to human. Human MMR is presumed to be nick-directed in vivo, and is thought to discriminate daughter and template strands using a strand-specific nick.

Genes:
  ligA (STURON_00110): NAD-dependent DNA ligase [K01972; EC 6.5.1.2]
  dnaE (STURON_00163): DNA polymerase III subunit alpha [K02337; EC 2.7.7.7]
  dnaN (STURON_002): DNA polymerase III subunit beta [K02338; EC 2.7.7.7]
  holA (STURON_00472): DNA polymerase III subunit delta [K02340; EC 2.7.7.7]
  holB (STURON_009): DNA polymerase III subunit delta' [K02341; EC 2.7.7.7]
  STURON_00541: hypothetical protein [K02342; EC 2.7.7.7]
  dnaX (STURON_006): DNA polymerase III subunits gamma and tau [K02343; EC 2.7.7.7]
  ssbA (STURON_0022): single-strand DNA-binding protein [K03111]
  STURON_00822: single-stranded DNA-binding protein [K03111]
  xseA (STURON_00484): exodeoxyribonuclease VII large subunit [K03601; EC 3.1.11.6]
  STURON_00483: hypothetical protein [K03602; EC 3.1.11.6]
  pcrA (STURON_0093): ATP-dependent DNA helicase [K03657; EC 5.6.2.4]
  polC (STURON_00266): DNA polymerase III subunit alpha (PolC) [K03763; EC 2.7.7.7]
